MapMan bin: RNA biosynthesis > organelle machinery > RNA polymerase activities > plastid-encoded RNA polymerase (PEP) complex > essential co-factor components > component PAP1/TAC3
Species: Glycine max
Database: MapMan bin assignment (PLAZA 5.0)
Identifier: 15.6.1.2.2.1
Parent bin: RNA biosynthesis > organelle machinery > RNA polymerase activities > plastid-encoded RNA polymerase (PEP) complex > essential co-factor components

Genes assigned to this bin (2):
- LOC100802355 (uncharacterized LOC100802355)
- LOC100807191 (uncharacterized LOC100807191)
